Molybdopterin biosynthesis in Herpetosiphon aurantiacus DSM 785

Genome GCA_000018565.1 (Chloroflexota); 10 of 12 orthologous groups present.

- ModA, ABC-type molybdate transport system, periplasmic component (COG0725): Haur_2901 (ABX05539.1, 400 aa)
- ModB, ABC-type molybdate transport system, permease component (COG4149): Haur_2900 (ABX05538.1, 263 aa)
- MoaA, GTP 3',8-cyclase MoaA (COG2896; EC 4.1.99.22): Haur_0327 (ABX02979.1, 344 aa)
  GTP + AH2 + S-adenosyl-L-methionine = (8S)-3',8-cyclo-7,8-dihydroguanosine 5'-triphosphate + 5'-deoxyadenosine + L-methionine + A + H(+)
- MoaC, Molybdenum cofactor biosynthesis enzyme MoaC (COG0315; EC 4.6.1.17): Haur_4860 (ABX07490.1, 164 aa)
  (8S)-3',8-cyclo-7,8-dihydroguanosine 5'-triphosphate = cyclic pyranopterin phosphate + diphosphate
- MoaE, Molybdopterin synthase catalytic subunit MoaE (COG0314; EC 2.8.1.12): Haur_0160 (ABX02812.1, 138 aa)
  2 [molybdopterin-synthase sulfur-carrier protein]-C-terminal-Gly-aminoethanethioate + cyclic pyranopterin phosphate + H2O = molybdopterin + 2 [molybdopterin-synthase sulfur-carrier protein]-C-terminal Gly-Gly + 2 H(+)
- MoaD, Molybdopterin synthase sulfur carrier subunit MoaD (COG1977; EC 2.8.1.12): Haur_0159 (ABX02811.1, 79 aa)
  2 [molybdopterin-synthase sulfur-carrier protein]-C-terminal-Gly-aminoethanethioate + cyclic pyranopterin phosphate + H2O = molybdopterin + 2 [molybdopterin-synthase sulfur-carrier protein]-C-terminal Gly-Gly + 2 H(+)
- MobA, Molybdopterin-guanine dinucleotide biosynthesis protein A (COG0746; EC 2.7.7.77): Haur_1211 (ABX03859.1, 200 aa)
  Mo-molybdopterin + GTP + H(+) = Mo-molybdopterin guanine dinucleotide + diphosphate
- ThiF, Molybdopterin biosynthesis adenylyltransferase (COG0476; EC 2.7.7.80): Haur_0540 (ABX03188.1, 292 aa), Haur_4877 (ABX07507.1, 343 aa)
  [molybdopterin-synthase sulfur-carrier protein]-C-terminal Gly-Gly + ATP + H(+) = [molybdopterin-synthase sulfur-carrier protein]-C-terminal Gly-Gly-AMP + diphosphate
- MoeA, Molybdopterin Mo-transferase (COG0303; EC 2.10.1.1): Haur_0387 (ABX03038.1, 411 aa)
  adenylyl-molybdopterin + molybdate = Mo-molybdopterin + AMP + H(+)
- MoaB, Molybdopterin adenylyltransferase MoaB/MogA (COG0521; EC 2.7.7.75): Haur_4811 (ABX07441.1, 171 aa)
  molybdopterin + ATP + H(+) = adenylyl-molybdopterin + diphosphate
Not found in this genome: ModC (COG4148), MobB (COG1763)
